Gut microbiome atlas model msp_1519: Glutathione metabolism
Organism: unclassified Flavonifractor (metagenomic species pangenome msp_1519)
5 reactions.
The model file names no subsystems; reactions are grouped by the subsystem or pathway that their identifiers have in BiGG, VMH, KEGG or MetaCyc, so a group may be only a fragment of its pathway.

reaction | equation | compartment | EC | gene rule | PMID
5-Oxoproline amidohydrolase (ATP-hydrolysing) | 2 H2O + ATP + 5-Oxoproline -> ADP + Phosphate + L-Glutamate + H+ | cytosol | 3.5.2.9 | - | -
glutathione hydralase (periplasmic) | H2O + GSH <-> L-Glutamate + Cys-Gly | cytosol | 2.3.2.2, 3.4.11.4 | - | -
membrane alanyl aminopeptidase | H2O + Cys-Gly <-> Glycine + L-Cysteine | cytosol | 3.4.11.2, 3.4.11.1, 3.4.11.23, 3.4.13.3 | - | -
2'-deoxyribonucleoside-diphosphate:tryparedoxin-disulfide | H2O + 2'-Deoxyribonucleoside diphosphate + Tryparedoxin disulfide -> 2 H+ + Ribonucleoside diphosphate + Tryparedoxin | cytosol | 1.17.4.1 | - | -
2'-deoxyribonucleoside-diphosphate:trypanothione-disulfide | TSH + Ribonucleoside diphosphate -> H2O + TSST + 2'-Deoxyribonucleoside diphosphate | cytosol | 1.17.4.1 | - | -